Pathway: Pyruvate metabolism - Flavobacterium faecale
KEGG pathway ffa00620
Organism: Flavobacterium faecale (Prokaryotes > Bacteria > Bacteroidota > Flavobacterium)
Derived from the reference map by orthology, which does not show that the pathway is active here.
Class: Metabolism > Carbohydrate metabolism

## Pyruvate oxidation, pyruvate => acetyl-CoA (module M00307, complete in this genome)
(1) Pyruvate + Thiamin diphosphate => 2-(alpha-Hydroxyethyl)thiamine diphosphate. Pyruvate + Thiamin diphosphate <=> 2-(alpha-Hydroxyethyl)thiamine diphosphate + CO2 (R00014, EC 1.2.4.1). Catalysed by pyruvate dehydrogenase E1 component subunit alpha: FFWV33_07100; pyruvate dehydrogenase E1 component subunit beta: FFWV33_06690.
(2) 2-(alpha-Hydroxyethyl)thiamine diphosphate + Enzyme N6-(lipoyl)lysine <=> [Dihydrolipoyllysine-residue acetyltransferase] S-acetyldihydrolipoyllysine + Thiamin diphosphate (R03270, EC 1.2.4.1). Catalysed by pyruvate dehydrogenase E1 component subunit alpha: FFWV33_07100; pyruvate dehydrogenase E1 component subunit beta: FFWV33_06690.
(3) [Dihydrolipoyllysine-residue acetyltransferase] S-acetyldihydrolipoyllysine <=> Acetyl-CoA + Enzyme N6-(dihydrolipoyl)lysine. Acetyl-CoA + Enzyme N6-(dihydrolipoyl)lysine <=> CoA + [Dihydrolipoyllysine-residue acetyltransferase] S-acetyldihydrolipoyllysine (R02569, EC 2.3.1.12). Catalysed by pyruvate dehydrogenase E2 component (dihydrolipoyllysine-residue acetyltransferase): FFWV33_07095.
  Alternative to steps 1-3: Pyruvate => Acetyl-CoA. Pyruvate + CoA + NAD+ <=> Acetyl-CoA + CO2 + NADH + H+ (R00209, EC 1.2.1.104). Catalysed by pyruvate dehydrogenase E1 component subunit alpha: FFWV33_07100; pyruvate dehydrogenase E1 component subunit beta: FFWV33_06690; dihydrolipoyl dehydrogenase: FFWV33_08370, FFWV33_12805; pyruvate dehydrogenase E2 component (dihydrolipoyllysine-residue acetyltransferase): FFWV33_07095.
(4) Enzyme N6-(dihydrolipoyl)lysine <=> Enzyme N6-(lipoyl)lysine. Enzyme N6-(dihydrolipoyl)lysine + NAD+ <=> Enzyme N6-(lipoyl)lysine + NADH + H+ (R07618, EC 1.8.1.4). Catalysed by dihydrolipoyl dehydrogenase: FFWV33_08370, FFWV33_12805.

## Phosphate acetyltransferase-acetate kinase pathway, acetyl-CoA => acetate (module M00579, complete in this genome)
(1) Acetyl-CoA <=> Acetyl phosphate. Acetyl-CoA + Orthophosphate <=> CoA + Acetyl phosphate (R00230, EC 2.3.1.8). Catalysed by phosphate acetyltransferase: FFWV33_16165.
(2) Acetyl phosphate <=> Acetate. ATP + Acetate <=> ADP + Acetyl phosphate (R00315, EC 2.7.2.1). Catalysed by acetate kinase: FFWV33_16160.

## CAM (Crassulacean acid metabolism), dark (module M00168, complete in this genome)
(1) Phosphoenolpyruvate + CO2 => Oxaloacetate. Orthophosphate + Oxaloacetate <=> H2O + Phosphoenolpyruvate + CO2 (R00345, EC 4.1.1.31). Catalysed by phosphoenolpyruvate carboxylase: FFWV33_14065.
(2) Oxaloacetate <=> (S)-Malate. (S)-Malate + NAD+ <=> Oxaloacetate + NADH + H+ (R00342, EC 1.1.1.37). Catalysed by malate dehydrogenase: FFWV33_11585.

## Further reactions
  (S)-Malate <=> Pyruvate + CO2. (S)-Malate + NADP+ <=> Pyruvate + CO2 + NADPH + H+ (R00216, EC 1.1.1.40). Catalysed by malate dehydrogenase (oxaloacetate-decarboxylating)(NADP+): FFWV33_01820.
  Phosphoenolpyruvate => Pyruvate. ATP + Pyruvate <=> ADP + Phosphoenolpyruvate (R00200, EC 2.7.1.40). Catalysed by pyruvate kinase: FFWV33_05450.
  Acetate <=> Acetyl adenylate. ATP + Acetate <=> Diphosphate + Acetyl adenylate (R00316, EC 6.2.1.1). Catalysed by acetyl-CoA synthetase: FFWV33_13380.
  Acetyl adenylate <=> Acetyl-CoA. Acetyl adenylate + CoA <=> AMP + Acetyl-CoA (R00236, EC 6.2.1.1). Catalysed by acetyl-CoA synthetase: FFWV33_13380.
  Acetyl-CoA => Acetoacetyl-CoA. 2 Acetyl-CoA <=> CoA + Acetoacetyl-CoA (R00238, EC 2.3.1.9). Catalysed by acetyl-CoA C-acetyltransferase: FFWV33_16150.
  Acetyl-CoA => Malonyl-CoA. ATP + Acetyl-CoA + HCO3- <=> ADP + Orthophosphate + Malonyl-CoA (R00742, EC 6.4.1.2). Catalysed by acetyl-CoA carboxylase, biotin carboxylase subunit: FFWV33_05775; acetyl-CoA carboxylase carboxyl transferase subunit alpha: FFWV33_10815; acetyl-CoA carboxylase carboxyl transferase subunit beta: FFWV33_06620; acetyl-CoA carboxylase biotin carboxyl carrier protein: FFWV33_05780.
  Acetyl-CoA => alpha-Isopropylmalate. alpha-Isopropylmalate + CoA <=> Acetyl-CoA + 3-Methyl-2-oxobutanoic acid + H2O (R01213, EC 2.3.3.13). Catalysed by 2-isopropylmalate synthase: FFWV33_12595.
  (R)-Lactate <=> Pyruvate. (R)-Lactate + NAD+ <=> Pyruvate + NADH + H+ (R00704, EC 1.1.1.28). Catalysed by D-lactate dehydrogenase: FFWV33_00345.
  Oxaloacetate <=> Phosphoenolpyruvate. ATP + Oxaloacetate <=> ADP + Phosphoenolpyruvate + CO2 (R00341, EC 4.1.1.49). Catalysed by phosphoenolpyruvate carboxykinase (ATP): FFWV33_02355.
  Phosphoenolpyruvate => Pyruvate. Nucleoside triphosphate + Pyruvate <=> NDP + Phosphoenolpyruvate (R02320, EC 2.7.1.40). Catalysed by pyruvate kinase: FFWV33_05450.
  (S)-Malate <=> Fumarate. (S)-Malate <=> Fumarate + H2O (R01082, EC 4.2.1.2). Catalysed by fumarate hydratase, class I: FFWV33_03835; fumarate hydratase, class II: FFWV33_14310.
  (S)-Malate <=> Oxaloacetate. (S)-Malate + FAD <=> Oxaloacetate + FADH2 (R01257, EC 1.1.5.4). Catalysed by malate dehydrogenase (quinone): FFWV33_18935.
  (S)-Lactate => Pyruvate. (S)-Lactate + 2 Ferricytochrome c <=> Pyruvate + 2 Ferrocytochrome c + 2 H+ (R00196, EC 1.1.2.3). Catalysed by L-lactate dehydrogenase (cytochrome): FFWV33_11110.
  Ethanol <=> Acetaldehyde. Ethanol + NADP+ <=> Acetaldehyde + NADPH + H+ (R00746, EC 1.1.1.2). Catalysed by alcohol dehydrogenase (NADP+): FFWV33_06010.
  Acetaldehyde <=> Acetate. Acetaldehyde + NAD+ + H2O <=> Acetate + NADH + H+ (R00710, EC 1.2.1.3). Catalysed by aldehyde dehydrogenase (NAD+): FFWV33_04370.
  Acetaldehyde <=> Acetate. Acetaldehyde + NADP+ + H2O <=> Acetate + NADPH + H+ (R00711, EC 1.2.1.-). Catalysed by aldehyde dehydrogenase: FFWV33_18340.
  (R)-S-Lactoylglutathione => (R)-Lactate. (R)-S-Lactoylglutathione + H2O <=> Glutathione + (R)-Lactate (R01736, EC 3.1.2.6). Catalysed by hydroxyacylglutathione hydrolase: FFWV33_16745, FFWV33_11970.
  Methylglyoxal => Pyruvate. Methylglyoxal + NAD+ + H2O <=> Pyruvate + NADH + H+ (R00203, EC 1.2.1.22). Catalysed by lactaldehyde dehydrogenase / glycolaldehyde dehydrogenase: FFWV33_14735, FFWV33_14385.
  (S)-Lactaldehyde => (S)-Lactate. (S)-Lactaldehyde + NAD+ + H2O <=> (S)-Lactate + NADH + H+ (R01446, EC 1.2.1.22). Catalysed by lactaldehyde dehydrogenase / glycolaldehyde dehydrogenase: FFWV33_14735, FFWV33_14385.

## Compounds on the reference map, across all species
Pyruvate; Acetyl-CoA; Acetate; Oxaloacetate; Succinate; Formate; Thiamin diphosphate; Phosphoenolpyruvate; Malonyl-CoA; Acetaldehyde; Fumarate; (S)-Malate; (S)-Lactate; Acetyl phosphate; (R)-Lactate; Acetoacetyl-CoA; (S)-Lactaldehyde; Ethanol; Methylglyoxal; (R)-Lactaldehyde; (R)-2-Hydroxybutane-1,2,4-tricarboxylate; (R)-2-Ethylmalate; alpha-Isopropylmalate; Acetylenedicarboxylate; (R)-S-Lactoylglutathione; 2-Hydroxyethylenedicarboxylate; 2-(alpha-Hydroxyethyl)thiamine diphosphate; Acetyl adenylate; 2-Propylmalate; Enzyme N6-(lipoyl)lysine; Enzyme N6-(dihydrolipoyl)lysine; [Dihydrolipoyllysine-residue acetyltransferase] S-acetyldihydrolipoyllysine

## Modules complete in this genome
  Phosphate acetyltransferase-acetate kinase pathway, acetyl-CoA => acetate (M00579)
  CAM (Crassulacean acid metabolism), dark (M00168)
  Pyruvate oxidation, pyruvate => acetyl-CoA (M00307)

## Related pathways
  Glycolysis / Gluconeogenesis; Citrate cycle (TCA cycle); Fatty acid biosynthesis; Alanine, aspartate and glutamate metabolism; Glycine, serine and threonine metabolism; Valine, leucine and isoleucine biosynthesis; Lysine biosynthesis; Glyoxylate and dicarboxylate metabolism; Propanoate metabolism; Butanoate metabolism; Nicotinate and nicotinamide metabolism
